One subsystem of Corynebacterium-Pseudopelargi (paromita98/RECONSTRUCTION-OF-GENOME-SCALE-METABOLIC-MODEL), a genome-scale metabolic model of Corynebacterium pseudopelargi: 33 reactions.

reaction | equation | compartment | EC | gene rule | PMID
CDPdiacylglycerol:sn-glycerol-3-phosphate 3-phosphatidyltransferase | Glycerol-3-phosphate + CDP-diacylglycerol ⇌ CMP + Phosphatidylglycerophosphate | cytosol | 2.7.8.5 | - | -
Phosphatidylglycerophosphate phosphohydrolase | H2O + Phosphatidylglycerophosphate → Phosphate + H+ + Phosphatidylglycerol | cytosol | 3.1.3.27 | - | -
Phosphatidylglycerol phosphate phosphatase (Ecoli) | H2O + Phosphatidylglycerophosphate → Phosphate + H+ + Phospatidylglycerol (Ecoli) | cytosol | 3.1.3.27 | - | -
Phosphatidylglycerol synthase (n-C12:0) | Glycerol-3-phosphate + CDP-1,2-didodecanoylglycerol → CMP + Phosphatidylglycerophosphate didodecanoyl | cytosol | 2.7.8.5 | - | -
phosphatidylglycerol phosphate phosphatase (n-C14:0) | H2O + Phosphatidylglycerophosphate didodecanoyl → Phosphate + H+ + Phosphatidylglycerol didodecanoyl | cytosol | 3.1.3.27 | - | -
Phosphatidylglycerol synthase (n-C14:0) | Glycerol-3-phosphate + CDP-1,2-ditetradecanoylglycerol → CMP + Phosphatidylglycerophosphate ditetradecanoyl | cytosol | 2.7.8.5 | - | -
phosphatidylglycerol phosphate phosphatase (n-C14:0) | H2O + Phosphatidylglycerophosphate ditetradecanoyl → Phosphate + H+ + Phosphatidylglycerol ditetradecanoyl | cytosol | 3.1.3.27 | - | -
Phosphatidylglycerol synthase (n-C14:1) | Glycerol-3-phosphate + CDP-1,2-ditetradec-7-enoylglycerol → CMP + Phosphatidylglycerophosphate ditetradec-7-enoyl | cytosol | 2.7.8.5 | - | -
phosphatidylglycerol phosphate phosphatase (n-C14:1) | H2O + Phosphatidylglycerophosphate ditetradec-7-enoyl → Phosphate + H+ + Phosphatidylglycerol ditetradec-7-enoyl | cytosol | 3.1.3.27 | - | -
Phosphatidylglycerol synthase (n-C16:0) | Glycerol-3-phosphate + CDP-1,2-dihexadecanoylglycerol → CMP + Phosphatidylglycerophosphate dihexadecanoyl | cytosol | 2.7.8.5 | - | -
phosphatidylglycerol phosphate phosphatase (n-C16:0) | H2O + Phosphatidylglycerophosphate dihexadecanoyl → Phosphate + H+ + Phosphatidylglycerol dihexadecanoyl | cytosol | 3.1.3.27 | - | -
Phosphatidylglycerol synthase (n-C16:1) | Glycerol-3-phosphate + CDP-1,2-dihexadec-9-enoylglycerol → CMP + Phosphatidylglycerophosphate dihexadec-9-enoyl | cytosol | 2.7.8.5 | - | -
phosphatidylglycerol phosphate phosphatase (n-C16:1) | H2O + Phosphatidylglycerophosphate dihexadec-9-enoyl → Phosphate + H+ + Phosphatidylglycerol dihexadec-9-enoyl | cytosol | 3.1.3.27 | - | -
Phosphatidylglycerol synthase (n-C18:0) | Glycerol-3-phosphate + CDP-1,2-dioctadecanoylglycerol → CMP + Phosphatidylglycerophosphate dioctadecanoyl | cytosol | 2.7.8.5 | - | -
phosphatidylglycerol phosphate phosphatase (n-C18:0) | H2O + Phosphatidylglycerophosphate dioctadecanoyl → Phosphate + H+ + Phosphatidylglycerol dioctadecanoyl | cytosol | 3.1.3.27 | - | -
Phosphatidylglycerol synthase (n-C18:1) | Glycerol-3-phosphate + CDP-1,2-dioctadec-11-enoylglycerol → CMP + Phosphatidylglycerophosphate dioctadec-11-enoyl | cytosol | 2.7.8.5 | - | -
phosphatidylglycerol phosphate phosphatase (n-C18:1) | H2O + Phosphatidylglycerophosphate dioctadec-11-enoyl → Phosphate + H+ + Phosphatidylglycerol dioctadec-11-enoyl | cytosol | 3.1.3.27 | - | -
isoheptadecanoyl-CDPdiacylglycerol:sn-glycerol-3-phosphate 3-phosphatidyltransferase | Glycerol-3-phosphate + CDP-1,2-diisoheptadecanoylglycerol ⇌ CMP + Diisoheptadecanoylphosphatidylglycerophosphate | cytosol | 2.7.8.5 | - | -
isoheptadecanoyl-Phosphatidylglycerophosphate phosphohydrolase | H2O + Diisoheptadecanoylphosphatidylglycerophosphate → Phosphate + H+ + Diisoheptadecanoylphosphatidylglycerol | cytosol | 3.1.3.27 | - | -
anteisoheptadecanoyl-CDPdiacylglycerol:sn-glycerol-3-phosphate 3-phosphatidyltransferase | Glycerol-3-phosphate + CDP-1,2-dianteisoheptadecanoylglycerol ⇌ CMP + Dianteisoheptadecanoylphosphatidylglycerophosphate | cytosol | 2.7.8.5 | - | -
anteisoheptadecanoyl-Phosphatidylglycerophosphate phosphohydrolase | H2O + Dianteisoheptadecanoylphosphatidylglycerophosphate → Phosphate + H+ + Dianteisoheptadecanoylphosphatidylglycerol | cytosol | 3.1.3.27 | - | -
isotetradecanoyl-CDPdiacylglycerol:sn-glycerol-3-phosphate 3-phosphatidyltransferase | Glycerol-3-phosphate + CDP-1,2-diisotetradecanoylglycerol ⇌ CMP + Diisotetradecanoylphosphatidylglycerophosphate | cytosol | 2.7.8.5 | - | -
isotetradecanoyl-Phosphatidylglycerophosphate phosphohydrolase | H2O + Diisotetradecanoylphosphatidylglycerophosphate → Phosphate + H+ + Diisotetradecanoylphosphatidylglycerol | cytosol | 3.1.3.27 | - | -
isopentadecanoyl-CDPdiacylglycerol:sn-glycerol-3-phosphate 3-phosphatidyltransferase | Glycerol-3-phosphate + CDP-1,2-diisopentadecanoylglycerol ⇌ CMP + Diisopentadecanoylphosphatidylglycerophosphate | cytosol | 2.7.8.5 | - | -
isopentadecanoyl-Phosphatidylglycerophosphate phosphohydrolase | H2O + Diisopentadecanoylphosphatidylglycerophosphate → Phosphate + H+ + Diisopentadecanoylphosphatidylglycerol | cytosol | 3.1.3.27 | - | -
anteisopentadecanoyl-CDPdiacylglycerol:sn-glycerol-3-phosphate 3-phosphatidyltransferase | Glycerol-3-phosphate + CDP-1,2-dianteisopentadecanoylglycerol ⇌ CMP + Dianteisopentadecanoylphosphatidylglycerophosphate | cytosol | 2.7.8.5 | - | -
anteisopentadecanoyl-Phosphatidylglycerophosphate phosphohydrolase | H2O + Dianteisopentadecanoylphosphatidylglycerophosphate → Phosphate + H+ + Dianteisopentadecanoylphosphatidylglycerol | cytosol | 3.1.3.27 | - | -
isohexadecanoyl-CDPdiacylglycerol:sn-glycerol-3-phosphate 3-phosphatidyltransferase | Glycerol-3-phosphate + CDP-1,2-diisohexadecanoylglycerol ⇌ CMP + Diisohexadecanoylphosphatidylglycerophosphate | cytosol | 2.7.8.5 | - | -
isohexadecanoyl-Phosphatidylglycerophosphate phosphohydrolase | H2O + Diisohexadecanoylphosphatidylglycerophosphate → Phosphate + H+ + Diisohexadecanoylphosphatidylglycerol | cytosol | 3.1.3.27 | - | -
PGP phosphatase | H2O + phosphatidylglycerolphosphate (1-oleoyl, 2-palmitoyl) → Phosphate + (2S)-2,3-dihydroxypropyl (2R)-2-(hexadecanoyloxy)-3-[(9Z)-octadec-9-enoyloxy]propyl phosphate | cytosol | 3.1.3.27 | - | -
phosphatidylglycerol phosphatase | H2O + phosphatidylglycerolphosphate (1,2-di-stearoyl) → Phosphate + phosphatidylglycerol (dioctadecanoyl, n-C18:0) | cytosol | 3.1.3.27 | - | -
phosphatidylglycerol phosphatase | H2O + 1,2-dipalmitoyl-phosphatidylglycerol-phosphate → Phosphate + (2R)-2,3-bis(hexadecanoyloxy)propyl (2S)-2,3-dihydroxypropyl phosphate | cytosol | 3.1.3.27 | - | -
phosphatidylglycerol phosphatase | H2O + Phosphatidylglycerophosphate (dihexadec-9-enoyl, n-C16:1) → Phosphate + phosphatidylglycerol (dihexadec-9-enoyl, n-C16:1) | cytosol | 3.1.3.27 | - | -

Subsystem: cardiolipin biosynthesis III